Organism: Euroglyphus maynei. Proteins placed by automatic annotation (unreviewed entries).

Other members. Genes: BLA29_002913 (A0A1Y3AT68)

Pathway: FMN biosynthesis (cofactor biosynthesis) in Euroglyphus maynei.
